Molybdopterin biosynthesis in Heyndrickxia camelliae

Class: Cofactor biosynthesis. Proteins placed by automatic annotation (unreviewed entries).

Member: molybdopterin molybdotransferase (EC 2.10.1.1). Genes: CWO92_22445 (A0A2N3LDM0)
  adenylyl-molybdopterin + molybdate = Mo-molybdopterin + AMP + H(+) [RHEA:35047]
Member: GTP 3',8-cyclase (EC 4.1.99.22). Genes: moaA (CWO92_22440, A0A2N3LDW2)
  GTP + AH2 + S-adenosyl-L-methionine = (8S)-3',8-cyclo-7,8-dihydroguanosine 5'-triphosphate + 5'-deoxyadenosine + L-methionine + A + H(+) [RHEA:49576]
Member: cyclic pyranopterin monophosphate synthase (EC 4.6.1.17). Genes: moaC (CWO92_23150, A0A2N3LDE6)
  (8S)-3',8-cyclo-7,8-dihydroguanosine 5'-triphosphate = cyclic pyranopterin phosphate + diphosphate [RHEA:49580]
Other members. Genes: CWO92_14485 (A0A2N3LI54), moaD (CWO92_11935, A0A2N3LJL9)
